Thiamine diphosphate biosynthesis in Chitinophaga oryziterrae

Class: Cofactor biosynthesis. Proteins placed by automatic annotation (unreviewed entries).

Sub-pathway: thiamine phosphate from 4-amino-2-methyl-5-diphosphomethylpyrimidine and 4-methyl-5-(2-phosphoethyl)-thiazole
Step 1 of 1: thiamine phosphate synthase (EC 2.5.1.3). Genes: thiE (GO495_18260, A0A6N8JBI7)
  2-(2-carboxy-4-methylthiazol-5-yl)ethyl phosphate + 4-amino-2-methyl-5-(diphosphooxymethyl)pyrimidine + 2 H(+) = thiamine phosphate + CO2 + diphosphate [RHEA:47848]
  2-[(2R,5Z)-2-carboxy-4-methylthiazol-5(2H)-ylidene]ethyl phosphate + 4-amino-2-methyl-5-(diphosphooxymethyl)pyrimidine + 2 H(+) = thiamine phosphate + CO2 + diphosphate [RHEA:47844]
  4-methyl-5-(2-phosphooxyethyl)-thiazole + 4-amino-2-methyl-5-(diphosphooxymethyl)pyrimidine + H(+) = thiamine phosphate + diphosphate [RHEA:22328]

Sub-pathway: thiamine diphosphate from thiamine phosphate
Step 1 of 1: thiamine-phosphate kinase (EC 2.7.4.16). Genes: thiL (GO495_26210, A0A6N8JID0)
  thiamine phosphate + ATP = thiamine diphosphate + ADP [RHEA:15913]

Not placed at a step:
Member: phosphomethylpyrimidine synthase (EC 4.1.99.17). Genes: thiC (GO495_18270, A0A6N8JB86)
  5-amino-1-(5-phospho-beta-D-ribosyl)imidazole + S-adenosyl-L-methionine = 4-amino-2-methyl-5-(phosphooxymethyl)pyrimidine + CO + 5'-deoxyadenosine + formate + L-methionine + 3 H(+) [RHEA:24840]
Member: thiazole synthase (EC 2.8.1.10). Genes: thiG (GO495_18255, A0A6N8JEJ0)
  [ThiS sulfur-carrier protein]-C-terminal-Gly-aminoethanethioate + 2-iminoacetate + 1-deoxy-D-xylulose 5-phosphate = [ThiS sulfur-carrier protein]-C-terminal Gly-Gly + 2-[(2R,5Z)-2-carboxy-4-methylthiazol-5(2H)-ylidene]ethyl phosphate + 2 H2O + H(+) [RHEA:26297]
